A KEGG organism pathway
Organism: Lotus japonicus (Eukaryotes > Plants > Eudicots > Pea family)
Projected from a reference pathway through KEGG orthologs, so not all of it need apply to this organism.

Reaction sequence 1:
1. Pantothenate => D-4'-Phosphopantothenate. ATP + Pantothenate <=> ADP + D-4'-Phosphopantothenate (R03018, EC 2.7.1.33). Catalysed by type II pantothenate kinase: Lj0g3v0033919.1, Lj0g3v0135599.1, Lj0g3v0326819.1.
2. D-4'-Phosphopantothenate => (R)-4'-Phosphopantothenoyl-L-cysteine. ATP + D-4'-Phosphopantothenate + L-Cysteine <=> AMP + Diphosphate + (R)-4'-Phosphopantothenoyl-L-cysteine (R04230, EC 6.3.2.51). Catalysed by phosphopantothenate---cysteine ligase (ATP): Lj1g3v0726950.1, Lj1g3v0726950.2.
3. (R)-4'-Phosphopantothenoyl-L-cysteine => Pantetheine 4'-phosphate. (R)-4'-Phosphopantothenoyl-L-cysteine <=> Pantetheine 4'-phosphate + CO2 (R03269, EC 4.1.1.36). Catalysed by phosphopantothenoylcysteine decarboxylase: Lj0g3v0325939.1.
4. Pantetheine 4'-phosphate <=> Dephospho-CoA. ATP + Pantetheine 4'-phosphate <=> Diphosphate + Dephospho-CoA (R03035, EC 2.7.7.3). Catalysed by pantetheine-phosphate adenylyltransferase: Lj2g3v1734760.1.
5. Dephospho-CoA => CoA. ATP + Dephospho-CoA <=> ADP + CoA (R00130, EC 2.7.1.24). Catalysed by dephospho-CoA kinase: Lj1g3v4901130.1, Lj1g3v4901130.2.

Reaction sequence 2:
1. Uracil <=> 5,6-Dihydrouracil. 5,6-Dihydrouracil + NADP+ <=> Uracil + NADPH + H+ (R00978, EC 1.3.1.2). Catalysed by dihydropyrimidine dehydrogenase (NADP+): Lj2g3v0658080.1, Lj2g3v0658080.2.
2. 5,6-Dihydrouracil => 3-Ureidopropionate. 5,6-Dihydrouracil + H2O <=> 3-Ureidopropionate (R02269, EC 3.5.2.2). Catalysed by dihydropyrimidinase: Lj2g3v3021710.1, Lj2g3v3022760.1.
3. 3-Ureidopropionate => beta-Alanine. 3-Ureidopropionate + H2O <=> beta-Alanine + CO2 + Ammonia (R00905, EC 3.5.1.6). Catalysed by beta-ureidopropionase: Lj4g3v0385850.1.
4. New starting compound: Thymine => (R)-5,6-Dihydrothymine. (R)-5,6-Dihydrothymine + NADP+ <=> Thymine + NADPH + H+ (R01415, EC 1.3.1.2). Catalysed by dihydropyrimidine dehydrogenase (NADP+): Lj2g3v0658080.1, Lj2g3v0658080.2.
5. (R)-5,6-Dihydrothymine => (R)-3-Ureidoisobutyrate. (R)-5,6-Dihydrothymine + H2O <=> (R)-3-Ureidoisobutyrate (R03055, EC 3.5.2.2). Catalysed by dihydropyrimidinase: Lj2g3v3021710.1, Lj2g3v3022760.1.
6. (R)-3-Ureidoisobutyrate => (R)-3-Amino-2-methylpropanoate. (R)-3-Ureidoisobutyrate + H2O <=> (R)-3-Amino-2-methylpropanoate + CO2 + Ammonia (R04666, EC 3.5.1.6). Catalysed by beta-ureidopropionase: Lj4g3v0385850.1.

Reaction sequence 3 (genes listed for only part of it):
1. 3-Methyl-2-oxobutanoic acid => 2-Dehydropantoate. 5,10-Methylenetetrahydrofolate + 3-Methyl-2-oxobutanoic acid + H2O <=> Tetrahydrofolate + 2-Dehydropantoate (R01226, EC 2.1.2.11). Catalysed by 3-methyl-2-oxobutanoate hydroxymethyltransferase: Lj0g3v0219409.1, Lj0g3v0084829.1.
2. 2-Dehydropantoate <=> (R)-Pantoate. Reaction R02472. No gene is listed for this step.
3. New starting compound: Spermine => 3-Aminopropanal. Spermine + Oxygen + H2O <=> Spermidine + 3-Aminopropanal + Hydrogen peroxide (R09076, EC 1.5.3.17). Catalysed by polyamine oxidase: Lj6g3v0933770.1, Lj2g3v3070870.2, Lj6g3v0366930.1.
4. 3-Aminopropanal => beta-Alanine. 3-Aminopropanal + NAD+ + H2O <=> beta-Alanine + NADH + H+ (R00904, EC 1.2.1.3). Catalysed by aldehyde dehydrogenase (NAD+): Lj3g3v3237960.1, Lj3g3v3237960.2, Lj3g3v3237980.1, Lj0g3v0286699.1, Lj0g3v0286699.2, Lj0g3v0286699.3, Lj0g3v0299699.1, Lj1g3v0838120.1, Lj0g3v0274549.1, Lj0g3v0274549.2, Lj0g3v0133709.1, Lj2g3v1014560.1, Lj2g3v1014560.2, Lj1g3v1306830.1, Lj1g3v1306830.2, Lj4g3v1534920.1, Lj4g3v1534920.2, Lj4g3v2827880.1.
5. (R)-Pantoate + beta-Alanine => Pantothenate. ATP + (R)-Pantoate + beta-Alanine <=> AMP + Diphosphate + Pantothenate (R02473, EC 6.3.2.1). Catalysed by pantoate--beta-alanine ligase: Lj1g3v4693050.1.

Further reactions:
  L-Valine <=> 3-Methyl-2-oxobutanoic acid. L-Valine + 2-Oxoglutarate <=> 3-Methyl-2-oxobutanoic acid + L-Glutamate (R01214, EC 2.6.1.42). Catalysed by branched-chain amino acid aminotransferase: Lj0g3v0334729.1, Lj0g3v0334729.2, Lj0g3v0334729.3, Lj2g3v1983990.1, Lj0g3v0097809.1, Lj4g3v0412790.1, Lj4g3v0412790.2, Lj4g3v0412790.3, Lj4g3v0412790.4.
  Pantetheine 4'-phosphate <=> Dephospho-CoA. Dephospho-CoA + H2O <=> Pantetheine 4'-phosphate + AMP (R03036, EC 3.6.1.9). Catalysed by ectonucleotide pyrophosphatase/phosphodiesterase family member 1/3: Lj4g3v3015220.1, Lj2g3v0912060.2.
  CoA + Apo-[acyl-carrier protein] => Acyl-carrier protein + Adenosine 3',5'-bisphosphate. CoA + Apo-[acyl-carrier protein] <=> Adenosine 3',5'-bisphosphate + Acyl-carrier protein (R01625, EC 2.7.8.-). Catalysed by 4'-phosphopantetheinyl transferase: Lj6g3v1692450.1, Lj6g3v1692450.2, Lj6g3v1692530.2, Lj6g3v1692530.3, Lj0g3v0063229.1, Lj4g3v0686460.1, Lj0g3v0125189.2.
  Pyruvate => (S)-2-Acetolactate. (S)-2-Acetolactate + CO2 <=> 2 Pyruvate (R00226, EC 2.2.1.6). Catalysed by acetolactate synthase I/II/III large subunit: Lj1g3v1513620.1, Lj6g3v2043240.1; acetolactate synthase I/III small subunit: Lj4g3v2689680.1, Lj4g3v2689680.2.
  (S)-2-Acetolactate => (R)-2,3-Dihydroxy-3-methylbutanoate. (R)-2,3-Dihydroxy-3-methylbutanoate + NADP+ <=> (S)-2-Acetolactate + NADPH + H+ (R04439, EC 1.1.1.86). Catalysed by ketol-acid reductoisomerase: Lj0g3v0306839.1.
  (R)-2,3-Dihydroxy-3-methylbutanoate => 3-Methyl-2-oxobutanoic acid. (R)-2,3-Dihydroxy-3-methylbutanoate <=> 3-Methyl-2-oxobutanoic acid + H2O (R04441, EC 4.2.1.9). Catalysed by dihydroxy-acid dehydratase: Lj6g3v1880240.1.
  Pantetheine => Pantetheine 4'-phosphate. ATP + Pantetheine <=> ADP + Pantetheine 4'-phosphate (R02971, EC 2.7.1.33). Catalysed by type II pantothenate kinase: Lj0g3v0033919.1, Lj0g3v0135599.1, Lj0g3v0326819.1.
  N-((R)-Pantothenoyl)-L-cysteine => (R)-4'-Phosphopantothenoyl-L-cysteine. ATP + N-((R)-Pantothenoyl)-L-cysteine <=> ADP + (R)-4'-Phosphopantothenoyl-L-cysteine (R04391, EC 2.7.1.33). Catalysed by type II pantothenate kinase: Lj0g3v0033919.1, Lj0g3v0135599.1, Lj0g3v0326819.1.

This pathway is Pantothenate and CoA biosynthesis - Lotus japonicus.
KEGG pathway lja00770
Class: Metabolism > Metabolism of cofactors and vitamins

Modules complete in this genome:
  Valine/isoleucine biosynthesis, pyruvate => valine / 2-oxobutanoate => isoleucine (M00019)
  Pyrimidine degradation, uracil => beta-alanine, thymine => 3-aminoisobutanoate (M00046)
  Coenzyme A biosynthesis, pantothenate => CoA (M00120)
